MEIS3P1: predicted functional interactions
Reactome functional interaction network. Organism: Homo sapiens.

- MEIS3P1 has a predicted functional interaction (classifier score) with PBX4 (0.91).